L-leucine biosynthesis in Halovulum dunhuangense

Class: Amino-acid biosynthesis. Proteins placed by automatic annotation (unreviewed entries).

Sub-pathway: L-leucine from 3-methyl-2-oxobutanoate
Step 1 of 4: 2-isopropylmalate synthase (EC 2.3.3.13). Genes: leuA (HMH01_05575, A0A849L0Y6)
  3-methyl-2-oxobutanoate + acetyl-CoA + H2O = (2S)-2-isopropylmalate + CoA + H(+) [RHEA:21524]
Step 2 of 4: 3-isopropylmalate dehydratase (EC 4.2.1.33). Genes: leuD (HMH01_01720, A0A849KVM5), leuC (HMH01_01715, A0A849KZI7)
  (2R,3S)-3-isopropylmalate = (2S)-2-isopropylmalate [RHEA:32287]
Step 3 of 4: 3-isopropylmalate dehydrogenase (EC 1.1.1.85). Genes: leuB (HMH01_01735, A0A849KUX5)
  (2R,3S)-3-isopropylmalate + NAD(+) = 4-methyl-2-oxopentanoate + CO2 + NADH [RHEA:32271]
Step 4 of 4: branched-chain-amino-acid transaminase (EC 2.6.1.42). Genes: ilvE (HMH01_00210, A0A849KY15)
  L-leucine + 2-oxoglutarate = 4-methyl-2-oxopentanoate + L-glutamate [RHEA:18321]
  L-isoleucine + 2-oxoglutarate = (S)-3-methyl-2-oxopentanoate + L-glutamate [RHEA:24801]
  L-valine + 2-oxoglutarate = 3-methyl-2-oxobutanoate + L-glutamate [RHEA:24813]
